# Protein biosynthesis > ribosome biogenesis > rRNA biosynthesis > rRNA transcription > rDNA chromatin transcription factor (NCL)

Organism: Vaccinium macrocarpon
Source: MapMan bin assignment (PLAZA 5.0)

Genes assigned to this bin (1):
- vmacro10896

Identifier: 17.1.1.1.1
Parent bin: Protein biosynthesis > ribosome biogenesis > rRNA biosynthesis > rRNA transcription
